Pathway: Purine metabolism - Sodalis glossinidius
KEGG pathway sgl00230
Organism: Sodalis glossinidius (Prokaryotes > Bacteria > Enterobacteria > Sodalis)
Derived from the reference map by orthology, which does not show that the pathway is active here.
Class: Metabolism > Nucleotide metabolism

De novo purine biosynthesis, PRPP + glutamine => IMP (module M00048, complete in this genome):
1. 5-Phospho-alpha-D-ribose 1-diphosphate + L-Glutamine => 5-Phosphoribosylamine. 5-Phosphoribosylamine + Diphosphate + L-Glutamate <=> L-Glutamine + 5-Phospho-alpha-D-ribose 1-diphosphate + H2O (R01072, EC 2.4.2.14). Catalysed by amidophosphoribosyltransferase: SG1613.
2. 5-Phosphoribosylamine => 5'-Phosphoribosylglycinamide. ATP + 5-Phosphoribosylamine + Glycine <=> ADP + Orthophosphate + 5'-Phosphoribosylglycinamide (R04144, EC 6.3.4.13). Catalysed by phosphoribosylamine---glycine ligase: SG0142.
3. 5'-Phosphoribosylglycinamide => 5'-Phosphoribosyl-N-formylglycinamide. Formate + ATP + 5'-Phosphoribosylglycinamide <=> ADP + Orthophosphate + 5'-Phosphoribosyl-N-formylglycinamide (R06974, EC 6.3.1.21). Catalysed by phosphoribosylglycinamide formyltransferase 2: SG1272.
4. 5'-Phosphoribosyl-N-formylglycinamide => 2-(Formamido)-N1-(5'-phosphoribosyl)acetamidine. ATP + 5'-Phosphoribosyl-N-formylglycinamide + L-Glutamine + H2O <=> ADP + Orthophosphate + 2-(Formamido)-N1-(5'-phosphoribosyl)acetamidine + L-Glutamate (R04463, EC 6.3.5.3). Catalysed by phosphoribosylformylglycinamidine synthase: SG1778.
5. 2-(Formamido)-N1-(5'-phosphoribosyl)acetamidine => Aminoimidazole ribotide. ATP + 2-(Formamido)-N1-(5'-phosphoribosyl)acetamidine <=> ADP + Orthophosphate + Aminoimidazole ribotide (R04208, EC 6.3.3.1). Catalysed by phosphoribosylformylglycinamidine cyclo-ligase: SG1732.
6. Aminoimidazole ribotide => 5-Carboxyamino-1-(5-phospho-D-ribosyl)imidazole. ATP + Aminoimidazole ribotide + HCO3- <=> ADP + Orthophosphate + 5-Carboxyamino-1-(5-phospho-D-ribosyl)imidazole (R07404, EC 6.3.4.18). Catalysed by 5-(carboxyamino)imidazole ribonucleotide synthase: SG0701.
7. 5-Carboxyamino-1-(5-phospho-D-ribosyl)imidazole <=> 1-(5-Phospho-D-ribosyl)-5-amino-4-imidazolecarboxylate (R07405, EC 5.4.99.18). Catalysed by 5-(carboxyamino)imidazole ribonucleotide mutase: SG0702.
8. 1-(5-Phospho-D-ribosyl)-5-amino-4-imidazolecarboxylate <=> 1-(5'-Phosphoribosyl)-5-amino-4-(N-succinocarboxamide)-imidazole. ATP + 1-(5-Phospho-D-ribosyl)-5-amino-4-imidazolecarboxylate + L-Aspartate <=> ADP + Orthophosphate + 1-(5'-Phosphoribosyl)-5-amino-4-(N-succinocarboxamide)-imidazole (R04591, EC 6.3.2.6). Catalysed by phosphoribosylaminoimidazole-succinocarboxamide synthase: SG1724.
9. 1-(5'-Phosphoribosyl)-5-amino-4-(N-succinocarboxamide)-imidazole <=> 1-(5'-Phosphoribosyl)-5-amino-4-imidazolecarboxamide. 1-(5'-Phosphoribosyl)-5-amino-4-(N-succinocarboxamide)-imidazole <=> Fumarate + 1-(5'-Phosphoribosyl)-5-amino-4-imidazolecarboxamide (R04559, EC 4.3.2.2). Catalysed by adenylosuccinate lyase: SG1083.
10. 1-(5'-Phosphoribosyl)-5-amino-4-imidazolecarboxamide => 1-(5'-Phosphoribosyl)-5-formamido-4-imidazolecarboxamide. 10-Formyltetrahydrofolate + 1-(5'-Phosphoribosyl)-5-amino-4-imidazolecarboxamide <=> Tetrahydrofolate + 1-(5'-Phosphoribosyl)-5-formamido-4-imidazolecarboxamide (R04560, EC 2.1.2.3). Catalysed by phosphoribosylaminoimidazolecarboxamide formyltransferase / IMP cyclohydrolase: SG0143.
11. 1-(5'-Phosphoribosyl)-5-formamido-4-imidazolecarboxamide <=> IMP. IMP + H2O <=> 1-(5'-Phosphoribosyl)-5-formamido-4-imidazolecarboxamide (R01127, EC 3.5.4.10). Catalysed by phosphoribosylaminoimidazolecarboxamide formyltransferase / IMP cyclohydrolase: SG0143.

Guanine ribonucleotide biosynthesis, IMP => GDP,GTP (module M00050, complete in this genome):
1. IMP => Xanthosine 5'-phosphate. IMP + NAD+ + H2O <=> Xanthosine 5'-phosphate + NADH + H+ (R01130, EC 1.1.1.205). Catalysed by IMP dehydrogenase: SG1749.
2. Xanthosine 5'-phosphate => GMP. ATP + Xanthosine 5'-phosphate + Ammonia <=> AMP + Diphosphate + GMP (R01230, EC 6.3.5.2). Catalysed by GMP synthase (glutamine-hydrolysing): SG1748, SG0236. Alternatively: ATP + Xanthosine 5'-phosphate + L-Glutamine + H2O <=> AMP + Diphosphate + GMP + L-Glutamate (R01231, EC 6.3.5.2). Catalysed by GMP synthase (glutamine-hydrolysing): SG1748, SG0236.
3. GMP <=> GDP. ATP + GMP <=> ADP + GDP (R00332, EC 2.7.4.8). Catalysed by guanylate kinase: SG2221.
4. GDP <=> GTP. ATP + GDP <=> ADP + GTP (R00330, EC 2.7.4.6). Catalysed by nucleoside-diphosphate kinase: SG1764.

Adenine ribonucleotide biosynthesis, IMP => ADP,ATP (module M00049, complete in this genome):
1. IMP => N6-(1,2-Dicarboxyethyl)-AMP. GTP + IMP + L-Aspartate <=> GDP + Orthophosphate + N6-(1,2-Dicarboxyethyl)-AMP (R01135, EC 6.3.4.4). Catalysed by adenylosuccinate synthase: SG0342.
2. N6-(1,2-Dicarboxyethyl)-AMP => AMP. N6-(1,2-Dicarboxyethyl)-AMP <=> Fumarate + AMP (R01083, EC 4.3.2.2). Catalysed by adenylosuccinate lyase: SG1083.
3. AMP <=> ADP. ATP + AMP <=> 2 ADP (R00127, EC 2.7.4.3). Catalysed by adenylate kinase: SG0693.
4. ADP <=> ATP. ATP + NDP <=> ADP + Nucleoside triphosphate (R00331, EC 2.7.4.6). Catalysed by nucleoside-diphosphate kinase: SG1764.

Deoxyribonucleotide biosynthesis, ADP/GDP/CDP/UDP => dATP/dGTP/dCTP/dUTP (module M00053, complete in this genome):
1. ADP => dADP. dADP + Thioredoxin disulfide + H2O <=> Thioredoxin + ADP (R02017, EC 1.17.4.1). Catalysed by ribonucleoside-diphosphate reductase alpha chain: SG1584; ribonucleoside-diphosphate reductase beta chain: SG1585.
2. dADP <=> dATP. ATP + dADP <=> ADP + dATP (R01137, EC 2.7.4.6). Catalysed by nucleoside-diphosphate kinase: SG1764.
3. New starting compound: GDP => dGDP. dGDP + Thioredoxin disulfide + H2O <=> GDP + Thioredoxin (R02019, EC 1.17.4.1). Catalysed by ribonucleoside-diphosphate reductase alpha chain: SG1584; ribonucleoside-diphosphate reductase beta chain: SG1585.
4. dGDP <=> dGTP. ATP + dGDP <=> ADP + dGTP (R01857, EC 2.7.4.6). Catalysed by nucleoside-diphosphate kinase: SG1764.
5. New starting compound: CDP => dCDP. dCDP + Thioredoxin disulfide + H2O <=> Thioredoxin + CDP (R02024, EC 1.17.4.1). Catalysed by ribonucleoside-diphosphate reductase alpha chain: SG1584; ribonucleoside-diphosphate reductase beta chain: SG1585.
6. dCDP => dCTP. ATP + dCDP <=> ADP + dCTP (R02326, EC 2.7.4.6). Catalysed by nucleoside-diphosphate kinase: SG1764.
7. New starting compound: UDP => dUDP. dUDP + Thioredoxin disulfide + H2O <=> Thioredoxin + UDP (R02018, EC 1.17.4.1). Catalysed by ribonucleoside-diphosphate reductase alpha chain: SG1584; ribonucleoside-diphosphate reductase beta chain: SG1585.
8. dUDP => dUTP. ATP + dUDP <=> ADP + dUTP (R02331, EC 2.7.4.6). Catalysed by nucleoside-diphosphate kinase: SG1764.

Guanine ribonucleotide degradation, GMP => Urate (module M00959, partly present):
1. GMP => Guanosine. GMP + H2O <=> Guanosine + Orthophosphate (R01227, EC 3.1.3.5, 3.1.3.-). Catalysed by 5'/3'-nucleotidase: SG0528; GMP/IMP 5'-nucleotidase: SG2314.
2. Guanosine <=> Guanine. Reaction R02147. No gene is listed for this step.
3. Guanine => Xanthine. Guanine + H2O <=> Xanthine + Ammonia (R01676, EC 3.5.4.3). Catalysed by guanine deaminase: SG1471.
4. Xanthine => Urate. Reaction R02103 or R02107. No gene is listed for this step.

Further reactions:
  IMP => Inosine. IMP + H2O <=> Inosine + Orthophosphate (R01126, EC 3.1.3.5, 3.1.3.-). Catalysed by 5'/3'-nucleotidase: SG0528; GMP/IMP 5'-nucleotidase: SG2314.
  AMP => Adenosine. AMP + H2O <=> Adenosine + Orthophosphate (R00183, EC 3.1.3.5). Catalysed by 5'/3'-nucleotidase: SG0528.
  (S)-Allantoin <=> Allantoate. (S)-Allantoin + H2O <=> Allantoate (R02425, EC 3.5.2.5). Catalysed by allantoinase: SG0593.
  D-Ribose 5-phosphate => 5-Phospho-alpha-D-ribose 1-diphosphate. ATP + D-Ribose 5-phosphate <=> AMP + 5-Phospho-alpha-D-ribose 1-diphosphate (R01049, EC 2.7.6.1). Catalysed by ribose-phosphate pyrophosphokinase: SG1880.
  1-(5'-Phosphoribosyl)-5-amino-4-imidazolecarboxamide <=> 5-Amino-4-imidazolecarboxyamide. 1-(5'-Phosphoribosyl)-5-amino-4-imidazolecarboxamide + Diphosphate <=> 5-Amino-4-imidazolecarboxyamide + 5-Phospho-alpha-D-ribose 1-diphosphate (R04378, EC 2.4.2.7). Catalysed by adenine phosphoribosyltransferase: SG0688.
  AMP => Adenine. AMP + H2O <=> Adenine + D-Ribose 5-phosphate (R00182, EC 3.2.2.4). Catalysed by pyrimidine/purine-5'-nucleotide nucleosidase: SG1951.
  Hypoxanthine => IMP. IMP + Diphosphate <=> Hypoxanthine + 5-Phospho-alpha-D-ribose 1-diphosphate (R01132, EC 2.4.2.8). Catalysed by hypoxanthine phosphoribosyltransferase: SG0482.
  dAMP <=> dADP. ATP + dAMP <=> ADP + dADP (R01547, EC 2.7.4.3). Catalysed by adenylate kinase: SG0693.
  dAMP <=> Deoxyadenosine. dAMP + H2O <=> Deoxyadenosine + Orthophosphate (R02088, EC 3.1.3.5, 3.1.3.89). Catalysed by 5'/3'-nucleotidase: SG0528; 5'-deoxynucleotidase: SG1603.
  AMP <=> Adenine. AMP + Diphosphate <=> Adenine + 5-Phospho-alpha-D-ribose 1-diphosphate (R00190, EC 2.4.2.7). Catalysed by adenine phosphoribosyltransferase: SG0688.
  Xanthine => Xanthosine 5'-phosphate. Xanthosine 5'-phosphate + Diphosphate <=> Xanthine + 5-Phospho-alpha-D-ribose 1-diphosphate (R02142, EC 2.4.2.22, 2.4.2.8). Catalysed by hypoxanthine phosphoribosyltransferase: SG0482; xanthine phosphoribosyltransferase: SG0598.
  Xanthosine 5'-phosphate => Xanthosine. Xanthosine 5'-phosphate + H2O <=> Xanthosine + Orthophosphate (R02719, EC 3.1.3.5). Catalysed by 5'/3'-nucleotidase: SG0528.
  P1,P4-Bis(5'-adenosyl)tetraphosphate => ADP. P1,P4-Bis(5'-adenosyl)tetraphosphate + H2O <=> 2 ADP (R00125, EC 3.6.1.41). Catalysed by bis(5'-nucleosyl)-tetraphosphatase (symmetrical): SG0422.
  ATP => AMP. ATP + H2O <=> AMP + Diphosphate (R00087, EC 3.6.1.9). Catalysed by nucleoside triphosphate diphosphatase: SG0511.
  ATP => 3',5'-Cyclic AMP. ATP <=> 3',5'-Cyclic AMP + Diphosphate (R00089, EC 4.6.1.1). Catalysed by adenylate cyclase, class 1: SG2347.
  3',5'-Cyclic AMP => AMP. 3',5'-Cyclic AMP + H2O <=> AMP (R00191, EC 3.1.4.53). Catalysed by 3',5'-cyclic-AMP phosphodiesterase: SG0269, SG0890.
  Guanine => GMP. GMP + Diphosphate <=> Guanine + 5-Phospho-alpha-D-ribose 1-diphosphate (R01229, EC 2.4.2.22, 2.4.2.8). Catalysed by hypoxanthine phosphoribosyltransferase: SG0482; xanthine phosphoribosyltransferase: SG0598.
  dGTP => dGMP. dGTP + H2O <=> dGMP + Diphosphate (R01855, EC 3.6.1.-). Catalysed by XTP/dITP diphosphohydrolase: SG2031.
  dGMP <=> Deoxyguanosine. dGMP + H2O <=> Deoxyguanosine + Orthophosphate (R01968, EC 3.1.3.5, 3.1.3.89). Catalysed by 5'/3'-nucleotidase: SG0528; 5'-deoxynucleotidase: SG1603.
  dGMP <=> dGDP. ATP + dGMP <=> ADP + dGDP (R02090, EC 2.7.4.8). Catalysed by guanylate kinase: SG2221.
  N6-Succino-2-amino-2'-deoxyadenylate => dZMP. N6-Succino-2-amino-2'-deoxyadenylate <=> dZMP + Fumarate (R12851, EC 4.3.2.2). Catalysed by adenylosuccinate lyase: SG1083.
  dZMP => dZDP. dZMP + ATP <=> dZDP + ADP (R12852, EC 2.7.4.8). Catalysed by guanylate kinase: SG2221.
  dZDP => dZTP. dZDP + ATP <=> dZTP + ADP (R12853, EC 2.7.4.6). Catalysed by nucleoside-diphosphate kinase: SG1764.
  dGTP => Deoxyguanosine. dGTP + H2O <=> Deoxyguanosine + Triphosphate (R01856, EC 3.1.5.1). Catalysed by dGTPase: SG0504.
  GTP => GMP. GTP + H2O <=> GMP + Diphosphate (R00426, EC 3.6.1.9). Catalysed by nucleoside triphosphate diphosphatase: SG0511.
  GTP => Guanosine 3'-diphosphate 5'-triphosphate. ATP + GTP <=> AMP + Guanosine 3'-diphosphate 5'-triphosphate (R00429, EC 2.7.6.5). Catalysed by GTP pyrophosphokinase: SG0510; GTP diphosphokinase / guanosine-3',5'-bis(diphosphate) 3'-diphosphatase: SG2223.
  Guanosine 3'-diphosphate 5'-triphosphate <=> Guanosine 3',5'-bis(diphosphate). Guanosine 3'-diphosphate 5'-triphosphate + H2O <=> Guanosine 3',5'-bis(diphosphate) + Orthophosphate (R03409, EC 3.6.1.11, 3.6.1.40). Catalysed by exopolyphosphatase / guanosine-5'-triphosphate,3'-diphosphate pyrophosphatase: SG2389, SG1737.
  Guanosine 3',5'-bis(diphosphate) <=> GDP. Guanosine 3',5'-bis(diphosphate) + H2O <=> GDP + Diphosphate (R00336, EC 3.1.7.2). Catalysed by GTP diphosphokinase / guanosine-3',5'-bis(diphosphate) 3'-diphosphatase: SG2223.
  GTP => 3',5'-Cyclic GMP. GTP <=> 3',5'-Cyclic GMP + Diphosphate (R00434, EC 4.6.1.1). Catalysed by adenylate cyclase, class 1: SG2347.
  IDP <=> ITP. ATP + IDP <=> ADP + ITP (R00722, EC 2.7.4.6). Catalysed by nucleoside-diphosphate kinase: SG1764.
  ITP => IMP. ITP + H2O <=> IMP + Diphosphate (R00720, EC 3.6.1.66). Catalysed by XTP/dITP diphosphohydrolase: SG2031; nucleoside triphosphate diphosphatase: SG0511.
  ADP-ribose => D-Ribose 5-phosphate. ADP-ribose + H2O <=> AMP + D-Ribose 5-phosphate (R01054, EC 3.6.1.13, 3.6.1.-). Catalysed by ADP-ribose diphosphatase: SG0267; ADP compounds hydrolase: SG2312.
  alpha-D-Ribose 1-phosphate <=> D-Ribose 5-phosphate (R01057, EC 5.4.2.2, 5.4.2.7). Catalysed by phosphoglucomutase: SG0866; phosphopentomutase: SG0396.
  XTP => Xanthosine 5'-phosphate. XTP + H2O <=> Xanthosine 5'-phosphate + Diphosphate (R02720, EC 3.6.1.66). Catalysed by XTP/dITP diphosphohydrolase: SG2031.
  dIDP <=> dITP. ATP + dIDP <=> ADP + dITP (R03530, EC 2.7.4.6). Catalysed by nucleoside-diphosphate kinase: SG1764.
  dITP => 2'-Deoxyinosine 5'-phosphate. dITP + H2O <=> 2'-Deoxyinosine 5'-phosphate + Diphosphate (R03531, EC 3.6.1.66). Catalysed by XTP/dITP diphosphohydrolase: SG2031.
  3'-AMP => Adenosine. 3'-AMP + H2O <=> Adenosine + Orthophosphate (R01562, EC 3.1.3.6). Catalysed by 5'/3'-nucleotidase: SG0528.
  Guanosine 3'-phosphate => Guanosine. Guanosine 3'-phosphate + H2O <=> Guanosine + Orthophosphate (R02148, EC 3.1.3.6). Catalysed by 5'/3'-nucleotidase: SG0528.
  Sulfate => Adenylyl sulfate. ATP + Sulfate <=> Diphosphate + Adenylyl sulfate (R00529, EC 2.7.7.4). Catalysed by sulfate adenylyltransferase subunit 1: SG0522; sulfate adenylyltransferase subunit 2: SG0521.
  Adenylyl sulfate => 3'-Phosphoadenylyl sulfate. ATP + Adenylyl sulfate <=> ADP + 3'-Phosphoadenylyl sulfate (R00509, EC 2.7.1.25). Catalysed by adenylylsulfate kinase: SG0523.

Modules complete in this genome:
  De novo purine biosynthesis, PRPP + glutamine => IMP (M00048)
  Adenine ribonucleotide biosynthesis, IMP => ADP,ATP (M00049)
  Guanine ribonucleotide biosynthesis, IMP => GDP,GTP (M00050)
  Deoxyribonucleotide biosynthesis, ADP/GDP/CDP/UDP => dATP/dGTP/dCTP/dUTP (M00053)
  PRPP biosynthesis, ribose-5P => PRPP (M00005)
